# 2-hydroxyglutaric aciduria pathway

Organism: Mus musculus
Source: Rat Genome Database Pathway Ontology annotations
Evidence codes: ISO sequence orthology

An autosomal recessive neurometabolic disorder with several phenotypes and due to mutations in the L2HGDH gene (the L-type), D2HGDH and IDH2 genes (the D-type). A combined L- and D-type has also been observed and has been attributed to mutations in the SLC25A1 gene.

Genes annotated directly: ISO from SMPDB (23):
Cad Gad1 Gclc Ears2 Gls2 Ppat Glud1 Gfpt1 Qars1 Nadsyn1 Nagk Gss Abat Got2 Gpt Gnpnat1 Cps1 Aldh5a1 Gmps Aldh4a1 Gclm Glul Gsr

Identifier: PW:0002205
Synonyms: 2-hydroxyglutaricaciduria disease pathway; 2-hydroxyglutaricaciduria pathway
Parent terms: is a inborn error of brain metabolic pathway
